# DNA damage response > homologous recombination repair (HR) > single-strand annealing (SSA) pathway > protein factor (RAD51D)

Organism: Lolium perenne
Source: MapMan bin assignment (PLAZA 5.0)

Genes assigned to this bin (1):
- V3.Lp_chr2_0G8776

Identifier: 14.3.8.2
Parent bin: DNA damage response > homologous recombination repair (HR) > single-strand annealing (SSA) pathway
